Glycerol degradation via glycerol kinase pathway in Longilinea arvoryzae

Class: Polyol metabolism. Proteins placed by automatic annotation (unreviewed entries).

Sub-pathway: sn-glycerol 3-phosphate from glycerol
Step 1 of 1: glycerol kinase (EC 2.7.1.30). Genes: glpK (LARV_02432, A0A0S7BKB2)
  glycerol + ATP = sn-glycerol 3-phosphate + ADP + H(+) [RHEA:21644]
